Organism: Kushneria phosphatilytica. Proteins placed by automatic annotation (unreviewed entries).

Member: molybdopterin synthase (EC 2.8.1.12). Genes: moaE (FY550_08980, A0A1S1NZQ7)
  2 [molybdopterin-synthase sulfur-carrier protein]-C-terminal-Gly-aminoethanethioate + cyclic pyranopterin phosphate + H2O = molybdopterin + 2 [molybdopterin-synthase sulfur-carrier protein]-C-terminal Gly-Gly + 2 H(+) [RHEA:26333]
Member: molybdopterin molybdotransferase (EC 2.10.1.1). Genes: FY550_08040 (A0A5C1A079)
  adenylyl-molybdopterin + molybdate = Mo-molybdopterin + AMP + H(+) [RHEA:35047]
Member: GTP 3',8-cyclase (EC 4.1.99.22). Genes: moaA (FY550_08975, A0A1S1P0Q2)
  GTP + AH2 + S-adenosyl-L-methionine = (8S)-3',8-cyclo-7,8-dihydroguanosine 5'-triphosphate + 5'-deoxyadenosine + L-methionine + A + H(+) [RHEA:49576]
Member: cyclic pyranopterin monophosphate synthase (EC 4.6.1.17). Genes: moaC (FY550_08985, A0A1S1NXG7)
  (8S)-3',8-cyclo-7,8-dihydroguanosine 5'-triphosphate = cyclic pyranopterin phosphate + diphosphate [RHEA:49580]
Other members. Genes: moaB (FY550_08045, A0A1S1NWS2)

Pathway: molybdopterin biosynthesis (cofactor biosynthesis) in Kushneria phosphatilytica.
